Organism: Algoriphagus boseongensis. Proteins placed by automatic annotation (unreviewed entries).

Sub-pathway: nicotinate D-ribonucleotide from nicotinate
Step 1 of 1: nicotinate phosphoribosyltransferase (EC 6.3.4.21). Genes: DFQ04_0388 (A0A4R6TAE2)
  5-phospho-alpha-D-ribose 1-diphosphate + nicotinate + ATP + H2O = nicotinate beta-D-ribonucleotide + ADP + phosphate + diphosphate [RHEA:36163]

Sub-pathway: quinolinate from L-kynurenine
Step 1 of 3: kynurenine 3-monooxygenase (EC 1.14.13.9). Genes: kmo (DFQ04_1997, A0A4R6T7W8)
  L-kynurenine + NADPH + O2 + H(+) = 3-hydroxy-L-kynurenine + NADP(+) + H2O [RHEA:20545]
Step 2 of 3: kynureninase (EC 3.7.1.3). Genes: kynU (DFQ04_1998, A0A4R6T711)
  L-kynurenine + H2O = anthranilate + L-alanine + H(+) [RHEA:16813]
  3-hydroxy-L-kynurenine + H2O = 3-hydroxyanthranilate + L-alanine + H(+) [RHEA:25143]
Step 3 of 3: 3-hydroxyanthranilate 3,4-dioxygenase (EC 1.13.11.6). Genes: nbaC (DFQ04_1999, A0A4R6T8X1)
  3-hydroxyanthranilate + O2 = (2Z,4Z)-2-amino-3-carboxymuconate 6-semialdehyde [RHEA:17953]

Sub-pathway: nicotinate D-ribonucleotide from quinolinate
Step 1 of 1: nicotinate-nucleotide diphosphorylase (carboxylating) (EC 2.4.2.19). Genes: DFQ04_1602 (A0A4R6T4S7)
  nicotinate beta-D-ribonucleotide + CO2 + diphosphate = quinolinate + 5-phospho-alpha-D-ribose 1-diphosphate + 2 H(+) [RHEA:12733]

Sub-pathway: deamido-NAD(+) from nicotinate D-ribonucleotide
Step 1 of 1: nicotinate-nucleotide adenylyltransferase (EC 2.7.7.18). Genes: nadD (DFQ04_3284, A0A4R6T2P0)
  nicotinate beta-D-ribonucleotide + ATP + H(+) = deamido-NAD(+) + diphosphate [RHEA:22860]

Sub-pathway: NAD(+) from deamido-NAD(+) (L-Gln route)
Step 1 of 1: NAD(+) synthase (glutamine-hydrolyzing) (EC 6.3.5.1). Genes: nadE (DFQ04_0363, A0A4R6T7C8)
  deamido-NAD(+) + L-glutamine + ATP + H2O = L-glutamate + AMP + diphosphate + NAD(+) + H(+) [RHEA:24384]

Pathway: NAD(+) biosynthesis (cofactor biosynthesis) in Algoriphagus boseongensis.
